Organism: Vaccinium macrocarpon
Source: MapMan bin assignment (PLAZA 5.0)

Genes assigned to this bin (1):
- vmacro01017

MapMan bin: Carbohydrate metabolism > oxidative pentose phosphate pathway > non-oxidative phase > transaldolase
Identifier: 3.9.2.4
Parent bin: Carbohydrate metabolism > oxidative pentose phosphate pathway > non-oxidative phase
